MapMan bin: Solute transport > carrier-mediated transport > plastidial iron permease (PIC1)
Species: Phyllostachys edulis
Database: MapMan bin assignment (PLAZA 5.0)
Identifier: 24.2.24
Parent bin: Solute transport > carrier-mediated transport

Genes assigned to this bin (3):
- PH02Gene04780
- PH02Gene11219
- PH02Gene39614
